One subsystem of Rhodotorula_diobovata_UCD-FST_08-225_GCA_006352295.1-O--247.306813908528 (zoey-rw/soil_microbe_GEMs), a genome-scale metabolic model of Rhodotorula diobovata: 9 reactions and 4 genes.
The model file names no subsystems; reactions are grouped by the subsystem or pathway that their identifiers have in BiGG, VMH, KEGG or MetaCyc, so a group may be only a fragment of its pathway.

1. choline dehydrogenase (1.1.1.1)
   choline + NAD(1-) <-> betaine aldehyde + H+ + NADH(2-)  (cytosol)
   Genes: TNY17316.1

2. D-Glycerate:NAD+ 2-oxidoreductase (1.1.1.29)
   D-glycerate + NAD(1-) <-> H+ + 3-hydroxypyruvate + NADH(2-)  (cytosol)
   Genes: TNY21830.1

3. L-Serine:pyruvate aminotransferase (2.6.1.51)
   pyruvate + L-serine zwitterion <-> L-alanine zwitterion + 3-hydroxypyruvate  (cytosol)
   Genes: TNY24380.1

4. Trimethylaminoacetate:L-homosysteine S-methyltransferase (2.1.1.5)
   glycine betaine + L-homocysteine zwitterion <-> N,N-dimethylglycine zwitterion + L-methionine zwitterion  (cytosol)

5. 5.10-Methylenetetrahydrofolate:glycine hydroxymethyltransferase (2.1.2.1)
   L-serine zwitterion + (6S)-5,6,7,8-tetrahydrofolate <-> glycine zwitterion + H2O + (6R)-5,10-methylenetetrahydrofolate(2-)  (cytosol)
   Genes: TNY18866.1

6. S-Adenosyl-L-methionine:glycine N-methyltransferase (2.1.1.20)
   S-adenosyl-L-methionine zwitterion + glycine zwitterion <-> S-adenosyl-L-homocysteine zwitterion + 2 H+ + sarcosine zwitterion  (cytosol)

7. Glycine:2-oxoglutarate aminotransferase (2.6.1.4)
   L-glutamate + glyoxylate <-> 2-oxoglutarate + glycine zwitterion  (cytosol)

8. 5.10-Methylenetetrahydrofolate:glycine hydroxymethyltransferase (2.1.2.1)
   L-serine zwitterion + (6S)-5,6,7,8-tetrahydrofolate <-> glycine zwitterion + H2O + (6R)-5,10-methylenetetrahydrofolate(2-)  (mitochondrion)
   Genes: TNY18866.1

9. L-Serine:glyoxylate aminotransferase (2.6.1.45)
   glyoxylate + L-serine zwitterion -> glycine zwitterion + 3-hydroxypyruvate  (cytosol)
   Genes: TNY24380.1

Genes: TNY17316.1, TNY21830.1, TNY18866.1, TNY24380.1

Subsystem: Glycine, serine and threonine metabolism